CDP-diacylglycerol biosynthesis in Paecilomyces variotii

Class: Phospholipid metabolism. Proteins placed by automatic annotation (unreviewed entries).

Sub-pathway: CDP-diacylglycerol from sn-glycerol 3-phosphate
Step 3 of 3: phosphatidate cytidylyltransferase (EC 2.7.7.41). Genes: C8Q69DRAFT_163302 (A0A443I2F2)
  a 1,2-diacyl-sn-glycero-3-phosphate + CTP + H(+) = a CDP-1,2-diacyl-sn-glycerol + diphosphate [RHEA:16229]

Not placed at a step:
Other members. Genes: C8Q69DRAFT_480007 (A0A443HK56)
